Organism: Trochodendron aralioides
Source: MapMan bin assignment (PLAZA 5.0)

Genes assigned to this bin (1):
- TAR362G0445

MapMan bin: Cytoskeleton organisation > microfilament network > actin polymerisation > SCAR/WAVE ARP2/3-activating complex > component PIROGI
Identifier: 20.2.2.2.1
Parent bin: Cytoskeleton organisation > microfilament network > actin polymerisation > SCAR/WAVE ARP2/3-activating complex
